Ligand: VEGFC
Organism: Macaca mulatta

Receptors in cell-cell communication lists:
FLT4: listed by ConnectomeDB2025; inferred from the human pair; PMID 12881528, 16530705, 27159393, 8617204, 8700872
ITGA9: listed by ConnectomeDB2025; inferred from the human pair; PMID 15590642
ITGB1: listed by ConnectomeDB2025; inferred from the human pair; PMID 15590642
KDR: listed by ConnectomeDB2025; inferred from the human pair; PMID 11332691, 8617204
NRP2: listed by ConnectomeDB2025; inferred from the human pair; PMID 16816121, 25752543